One subsystem of EMBL GEMs Actinobaculum suis DSM 20639, a genome-scale metabolic model of Actinobaculum suis DSM 20639: 10 reactions and 10 genes.
The model file names no subsystems; reactions are grouped by the subsystem or pathway that their identifiers have in BiGG, VMH, KEGG or MetaCyc, so a group may be only a fragment of its pathway.

- ATP + Alpha-D-Ribose 5-phosphate ⇌ AMP + H+ + 5-Phospho-alpha-D-ribose 1-diphosphate in the cytosol. Phosphoribosylpyrophosphate synthetase (EC 2.7.6.1), encoded by WP_074661637.1.
- ATP + 5-Phospho-alpha-D-ribose 1-diphosphate → Diphosphate + 1-(5-Phosphoribosyl)-ATP in the cytosol. ATP phosphoribosyltransferase (EC 2.4.2.17), encoded by WP_065415145.1.
- H2O + 1-(5-Phosphoribosyl)-ATP → H+ + Diphosphate + 1-(5-Phosphoribosyl)-AMP in the cytosol. Phosphoribosyl-ATP pyrophosphatase (EC 3.6.1.31), encoded by WP_049619067.1.
- H2O + 1-(5-Phosphoribosyl)-AMP → 1-(5-Phosphoribosyl)-5-[(5-phosphoribosylamino)methylideneamino]imidazole-4-carboxamide in the cytosol. Phosphoribosyl-AMP cyclohydrolase (EC 3.5.4.19), encoded by WP_049619067.1.
- 1-(5-Phosphoribosyl)-5-[(5-phosphoribosylamino)methylideneamino]imidazole-4-carboxamide ⇌ 5-[(5-phospho-1-deoxyribulos-1-ylamino)methylideneamino]-1-(5-phosphoribosyl)imidazole-4-carboxamide in the cytosol. 1-(5-phosphoribosyl)-5-[(5-phosphoribosylamino)methylideneamino)imidazole-4-carboxamide isomerase (EC 5.3.1.16), encoded by WP_049619483.1 or WP_083329967.1.
- L-Glutamine + 5-[(5-phospho-1-deoxyribulos-1-ylamino)methylideneamino]-1-(5-phosphoribosyl)imidazole-4-carboxamide → 5-Amino-1-(5-Phospho-D-ribosyl)imidazole-4-carboxamide + D-erythro-1-(Imidazol-4-yl)glycerol 3-phosphate + L-Glutamate + H+ in the cytosol. Imidazole-glycerol-3-phosphate synthase (EC 4.1.3.-), no gene assigned.
- D-erythro-1-(Imidazol-4-yl)glycerol 3-phosphate → H2O + 3-(Imidazol-4-yl)-2-oxopropyl phosphate in the cytosol. Imidazoleglycerol-phosphate dehydratase (EC 4.2.1.19), encoded by WP_083329943.1.
- L-Glutamate + 3-(Imidazol-4-yl)-2-oxopropyl phosphate → 2-Oxoglutarate + L-Histidinol phosphate in the cytosol. Histidinol-phosphate transaminase (EC 2.6.1.9), encoded by WP_074662860.1 or WP_083078798.1.
- H2O + L-Histidinol phosphate → L-Histidinol + Phosphate in the cytosol. Histidinol-phosphatase (EC 3.1.3.15), encoded by WP_083330150.1.
- H2O + L-Histidinol + 2 NAD+ → 3 H+ + L-Histidine + 2 NADH in the cytosol. Histidinol dehydrogenase (EC 1.1.1.23), encoded by WP_074660544.1.

Genes: WP_065415145.1, WP_074660544.1, WP_083330150.1, WP_074662860.1, WP_083078798.1, WP_083329943.1, WP_049619067.1, WP_049619483.1, WP_083329967.1, WP_074661637.1

Subsystem: Histidine metabolism